Citrobacter freundii BD

Carbohydrate-active enzymes of this genome, by CAZy family (locus or protein name [GenBank protein]).
Taxonomy ID: 546
Lineage: cellular organisms; Bacteria; Pseudomonadati; Pseudomonadota; Gammaproteobacteria; Enterobacterales; Enterobacteriaceae; Citrobacter; complex; Citrobacter freundii
Glycoside Hydrolases (GH) in 53 proteins; GlycosylTransferases (GT) in 46 proteins; Carbohydrate Esterases (CE) in 6 proteins; Carbohydrate-Binding Modules (CBM) in 8 proteins

GH1
  BTW28_16890 [APR32513.1]
  BTW28_15425 [APR32246.1]
  BTW28_10375 [APR31334.1]
  BTW28_14350 [APR32050.1]
GH2
  BTW28_13345 [APR31872.1]
  BTW28_04220 (LacZ) [APR30239.1]
GH3
  BTW28_24110 [APR33837.1]
  BTW28_18545 [APR32811.1]
GH4
  BTW28_20515 [APR33177.1]
  BTW28_07835 [APR30899.1]
GH5
  BTW28_07300 [APR30807.1]
GH13
  BTW28_19550 [APR33000.1]
  BTW28_07035 [APR30756.1]
  BTW28_10970 [APR31443.1]
  BTW28_22855 [APR33611.1]
GH18
  BTW28_20295 [APR33137.1]
GH23
  BTW28_16570 [APR32452.1]
  BTW28_14020 [APR31989.1]
  BTW28_23710 (EmtA) [APR33763.1]
  BTW28_06310 [APR30625.1]
GH23+CBM50+CBM50
  BTW28_05105 [APR30403.1]
GH24
  BTW28_16140 [APR32377.1]
  BTW28_11280 (fragment) [APR31497.1]
GH31
  BTW28_10505 [APR31357.1]
  BTW28_09310 [APR31156.1]
  BTW28_06145 [APR30596.1]
GH32
  BTW28_04420 [APR30278.1]
  BTW28_04410 [APR30276.1]
GH37
  BTW28_11290 (TreF) [APR31499.1]
  BTW28_23665 (TreA) [APR33755.1]
GH43
  BTW28_05640 [APR30498.1]
GH63
  BTW28_13320 [APR31868.1]
GH65
  BTW28_22820 [APR34042.1]
GH73
  BTW28_00035 [APR29491.1]
GH77
  BTW28_11710 [APR31578.1]
GH88
  BTW28_02205 [APR29876.1]
  BTW28_13735 [APR31941.1]
GH102
  BTW28_14775 [APR32123.1]
GH103
  BTW28_15500 [APR32260.1]
GH105
  BTW28_19845 [APR33052.1]
GH108
  BTW28_06175 [APR30601.1]
GH127
  BTW28_10895 [APR31429.1]
  BTW28_17640 [APR32648.1]
GH154
  BTW28_02215 [APR29878.1]
GH186
  BTW28_00230 (MdoG) [APR29527.1]
  BTW28_22445 (MdoD) [APR33536.1]
GHnc
  BTW28_10280 [APR31316.1]
  BTW28_10980 [APR31444.1]
  BTW28_24270 [APR33864.1]
GT2
  BTW28_18915 [APR32878.1]
  BTW28_10735 [APR31400.1]
  BTW28_00225 [APR29526.1]
  BTW28_19015 [APR32898.1]
  BTW28_15820 [APR32317.1]
  BTW28_18935 [APR32882.1]
  BTW28_17920 [APR32702.1]
GT2+GT25
  BTW28_04890 [APR30361.1]
GT4
  BTW28_18960 [APR32887.1]
  BTW28_19030 [APR32900.1]
  BTW28_10690 [APR31393.1]
  BTW28_15825 [APR32318.1]
  BTW28_14455 (TviE) [APR32067.1]
  BTW28_10670 [APR31389.1]
  BTW28_15830 [APR32319.1]
  BTW28_18990 [APR32893.1]
GT4+GT2
  BTW28_19035 [APR32901.1]
GT5
  BTW28_11670 [APR31571.1]
GT8
  BTW28_10680 [APR31391.1]
  BTW28_10685 [APR31392.1]
GT9
  BTW28_10665 [APR31388.1]
  BTW28_10705 [APR31395.1]
  BTW28_10700 [APR31394.1]
GT19
  BTW28_05260 [APR30427.1]
GT20
  BTW28_19745 [APR33036.1]
GT26
  BTW28_09705 [APR31219.1]
GT28
  BTW28_05745 [APR30518.1]
GT30
  BTW28_10660 [APR31387.1]
GT35
  BTW28_11675 [APR31572.1]
  BTW28_11705 [APR31577.1]
  BTW28_01505 [APR29753.1]
GT51
  BTW28_11805 [APR31596.1]
  BTW28_05445 [APR30461.1]
  BTW28_12685 [APR31752.1]
  BTW28_16765 [APR32488.1]
GT56
  BTW28_09715 [APR31221.1]
GT80
  BTW28_04900 [APR30363.1]
GT83
  BTW28_17905 [APR32699.1]
GT119
  BTW28_05750 [APR30519.1]
  BTW28_02600 [APR29942.1]
GT120
  BTW28_09710 [APR31220.1]
GT121
  BTW28_10695 [APR33957.1]
GTnc
  BTW28_19045 [APR32903.1]
  BTW28_18925 [APR32880.1]
CE4+GH153
  BTW28_14495 (PgaB) [APR32075.1]
CE8
  BTW28_01865 [APR33891.1]
CE9
  BTW28_13075 [APR31824.1]
  BTW28_15885 (fragment) [APR32330.1]
  BTW28_02430 [APR29917.1]
CE11
  BTW28_05715 [APR30512.1]
CBM34+GH13
  BTW28_03945 [APR30192.1]
CBM48+GH13
  BTW28_11655 [APR31568.1]
  BTW28_11660 [APR31569.1]
CBM50
  BTW28_19940 [APR33070.1]
  BTW28_14425 [APR33986.1]
  BTW28_15700 [APR32293.1]
  BTW28_15065 (NlpD) [APR32175.1]